Organism: Elizabethkingia bruuniana. Proteins placed by automatic annotation (unreviewed entries).

Sub-pathway: L-histidine from 5-phospho-alpha-D-ribose 1-diphosphate
Step 1 of 9: ATP phosphoribosyltransferase (EC 2.4.2.17). Genes: hisG (I6H88_00450, A0A7T7UZI4)
  1-(5-phospho-beta-D-ribosyl)-ATP + diphosphate = 5-phospho-alpha-D-ribose 1-diphosphate + ATP [RHEA:18473]
Step 3 of 9: phosphoribosyl-AMP cyclohydrolase (EC 3.5.4.19); phosphoribosyl-ATP diphosphatase (EC 3.6.1.31). Genes: hisI (I6H88_00495, A0A7T7UZV2)
  1-(5-phospho-beta-D-ribosyl)-5'-AMP + H2O = 1-(5-phospho-beta-D-ribosyl)-5-[(5-phospho-beta-D-ribosylamino)methylideneamino]imidazole-4-carboxamide [RHEA:20049]
  1-(5-phospho-beta-D-ribosyl)-ATP + H2O = 1-(5-phospho-beta-D-ribosyl)-5'-AMP + diphosphate + H(+) [RHEA:22828]
Step 4 of 9: 1-(5-phosphoribosyl)-5-[(5-phosphoribosylamino)methylideneamino]imidazole-4-carboxamide isomerase (EC 5.3.1.16). Genes: hisA (I6H88_00480, A0A7T7ZXT2)
  1-(5-phospho-beta-D-ribosyl)-5-[(5-phospho-beta-D-ribosylamino)methylideneamino]imidazole-4-carboxamide = 5-[(5-phospho-1-deoxy-D-ribulos-1-ylimino)methylamino]-1-(5-phospho-beta-D-ribosyl)imidazole-4-carboxamide [RHEA:15469]
Step 5 of 9: imidazole glycerol-phosphate synthase (EC 4.3.2.10). Genes: hisF (I6H88_00490, A0A7T7ZY62)
  5-[(5-phospho-1-deoxy-D-ribulos-1-ylimino)methylamino]-1-(5-phospho-beta-D-ribosyl)imidazole-4-carboxamide + L-glutamine = D-erythro-1-(imidazol-4-yl)glycerol 3-phosphate + 5-amino-1-(5-phospho-beta-D-ribosyl)imidazole-4-carboxamide + L-glutamate + H(+) [RHEA:24793]
Step 5 of 9: imidazole glycerol-phosphate synthase (EC 4.3.2.10); glutaminase (EC 3.5.1.2). Genes: hisH (I6H88_00470, A0A7T7ZYG1)
  5-[(5-phospho-1-deoxy-D-ribulos-1-ylimino)methylamino]-1-(5-phospho-beta-D-ribosyl)imidazole-4-carboxamide + L-glutamine = D-erythro-1-(imidazol-4-yl)glycerol 3-phosphate + 5-amino-1-(5-phospho-beta-D-ribosyl)imidazole-4-carboxamide + L-glutamate + H(+) [RHEA:24793]
  L-glutamine + H2O = L-glutamate + NH4(+) [RHEA:15889]
Step 6 of 9: imidazoleglycerol-phosphate dehydratase (EC 4.2.1.19); histidinol-phosphatase (EC 3.1.3.15). Genes: hisB (I6H88_00465, A0A7T7UZI5)
  D-erythro-1-(imidazol-4-yl)glycerol 3-phosphate = 3-(imidazol-4-yl)-2-oxopropyl phosphate + H2O [RHEA:11040]
  L-histidinol phosphate + H2O = L-histidinol + phosphate [RHEA:14465]
Step 7 of 9: histidinol-phosphate transaminase (EC 2.6.1.9). Genes: hisC (I6H88_00460, A0A7T7UZI3)
  L-histidinol phosphate + 2-oxoglutarate = 3-(imidazol-4-yl)-2-oxopropyl phosphate + L-glutamate [RHEA:23744]
Step 9 of 9: histidinol dehydrogenase (EC 1.1.1.23). Genes: hisD (I6H88_00455, A0A7T7UZK3)
  L-histidinol + 2 NAD(+) + H2O = L-histidine + 2 NADH + 3 H(+) [RHEA:20641]

Pathway: L-histidine biosynthesis (amino-acid biosynthesis) in Elizabethkingia bruuniana.
